# Ether lipid metabolism - Dreissena polymorpha (zebra mussel)
KEGG pathway dpol00565
Organism: Dreissena polymorpha (zebra mussel) (Eukaryotes > Animals > other Protostomes > Mollusks)
Genes are placed on KEGG's reference pathway by orthology. The organism may not use every step.
Class: Metabolism > Lipid metabolism

[Reactions]
* O-1-Alk-1-enyl-2-acyl-sn-glycero-3-phosphoethanolamine => 1-(1-Alkenyl)-sn-glycero-3-phosphoethanolamine. O-1-Alk-1-enyl-2-acyl-sn-glycero-3-phosphoethanolamine + H2O <=> 1-(1-Alkenyl)-sn-glycero-3-phosphoethanolamine + Carboxylate (R07379, EC 3.1.1.4). Catalysed by secretory phospholipase A2: 127866305, 127866317, 127848123, 127848419, 127850571, 127850572, 127851513, 127851514; cytosolic phospholipase A2: 127868288, 127868289, 127868291, 127839039; calcium-independent phospholipase A2: 127865764, 127865806; HRAS-like suppressor 3: 127867741, 127869866.
* 1-(1-Alkenyl)-sn-glycero-3-phosphoethanolamine => 1-(1-Alkenyl)-sn-glycerol. 1-(1-Alkenyl)-sn-glycero-3-phosphoethanolamine + H2O <=> 1-(1-Alkenyl)-sn-glycerol + Ethanolamine phosphate (R07380, EC 3.1.4.-). Catalysed by ectonucleotide pyrophosphatase/phosphodiesterase family member 6: 127860902.
* 1-(1-Alkenyl)-sn-glycero-3-phosphoethanolamine => 1-(1-Alkenyl)-sn-glycero-3-phosphate. 1-(1-Alkenyl)-sn-glycero-3-phosphoethanolamine + H2O <=> 1-(1-Alkenyl)-sn-glycero-3-phosphate + Ethanolamine (R07388, EC 3.1.4.39). Catalysed by lysophospholipase D: 127844583.
* O-1-Alk-1-enyl-2-acyl-sn-glycero-3-phosphoethanolamine <=> 1-Alkenyl-2-acylglycerol. O-1-Alk-1-enyl-2-acyl-sn-glycero-3-phosphoethanolamine + CMP <=> 1-Alkenyl-2-acylglycerol + CDP-ethanolamine (R07384, EC 2.7.8.1). Catalysed by ethanolaminephosphotransferase: 127861978; choline/ethanolamine phosphotransferase: 127853820.
* O-1-Alk-1-enyl-2-acyl-sn-glycero-3-phosphoethanolamine => 2-Acyl-1-(1-alkenyl)-sn-glycero-3-phosphate. O-1-Alk-1-enyl-2-acyl-sn-glycero-3-phosphoethanolamine + H2O <=> 2-Acyl-1-(1-alkenyl)-sn-glycero-3-phosphate + Ethanolamine (R07385, EC 3.1.4.4). Catalysed by phospholipase D3/4: 127873245, 127873794.
* 1-Alkyl-2-acetyl-sn-glycerol => 2-Acetyl-1-alkyl-sn-glycero-3-phosphocholine. CDP-choline + 1-Alkyl-2-acetyl-sn-glycerol <=> CMP + 2-Acetyl-1-alkyl-sn-glycero-3-phosphocholine (R04321, EC 2.7.8.2). Catalysed by choline/ethanolamine phosphotransferase: 127853820.
* 2-Acetyl-1-alkyl-sn-glycero-3-phosphocholine => 1-Organyl-2-lyso-sn-glycero-3-phosphocholine. 2-Acetyl-1-alkyl-sn-glycero-3-phosphocholine + H2O <=> 1-Organyl-2-lyso-sn-glycero-3-phosphocholine + Acetate (R04452, EC 3.1.1.47). Catalysed by platelet-activating factor acetylhydrolase: 127858300; platelet-activating factor acetylhydrolase IB subunit alpha: 127868346; platelet-activating factor acetylhydrolase IB subunit beta/gamma: 127863369.
* 1-Organyl-2-lyso-sn-glycero-3-phosphocholine => 2-Acetyl-1-alkyl-sn-glycero-3-phosphocholine. Acetyl-CoA + 1-Organyl-2-lyso-sn-glycero-3-phosphocholine <=> CoA + 2-Acetyl-1-alkyl-sn-glycero-3-phosphocholine (R03437, EC 2.3.1.67). Catalysed by lysophosphatidylcholine acyltransferase / lyso-PAF acetyltransferase: 127845763.
* 1-Organyl-2-lyso-sn-glycero-3-phosphocholine => 1-Radyl-2-acyl-sn-glycero-3-phosphocholine. Acyl-CoA + 1-Organyl-2-lyso-sn-glycero-3-phosphocholine <=> CoA + 1-Radyl-2-acyl-sn-glycero-3-phosphocholine (R03438, EC 2.3.1.23). Catalysed by lysophosphatidylcholine acyltransferase / lyso-PAF acetyltransferase: 127845763.
* 1-Radyl-2-acyl-sn-glycero-3-phosphocholine => 1-Organyl-2-lyso-sn-glycero-3-phosphocholine. 1-Radyl-2-acyl-sn-glycero-3-phosphocholine + H2O <=> 1-Organyl-2-lyso-sn-glycero-3-phosphocholine + Carboxylate (R07387, EC 3.1.1.4). Catalysed by secretory phospholipase A2: 127866305, 127866317, 127848123, 127848419, 127850571, 127850572, 127851513, 127851514; cytosolic phospholipase A2: 127868288, 127868289, 127868291, 127839039; calcium-independent phospholipase A2: 127865764, 127865806; HRAS-like suppressor 3: 127867741, 127869866.
* 2-Acyl-1-alkyl-sn-glycero-3-phosphate => 1-Alkyl-2-acylglycerol. 2-Acyl-1-alkyl-sn-glycero-3-phosphate + H2O <=> 1-Alkyl-2-acylglycerol + Orthophosphate (R04162, EC 3.1.3.4). Catalysed by phospholipid phosphatase: 127847972, 127872254, 127873110, 127874302, 127874318, 127874319, 127874320, 127874324, 127874325, 127874361, 127874878, 127877884.
* 1-Alkyl-2-acylglycerol => 1-Alkyl-2-acylglycerophosphoethanolamine. CDP-ethanolamine + 1-Alkyl-2-acylglycerol <=> CMP + 1-Alkyl-2-acylglycerophosphoethanolamine (R06364, EC 2.7.8.1). Catalysed by ethanolaminephosphotransferase: 127861978; choline/ethanolamine phosphotransferase: 127853820.
* 1-Alkyl-2-acylglycerophosphoethanolamine => O-1-Alk-1-enyl-2-acyl-sn-glycero-3-phosphoethanolamine. 1-Alkyl-2-acylglycerophosphoethanolamine + 2 Ferrocytochrome b5 + Oxygen + 2 H+ <=> O-1-Alk-1-enyl-2-acyl-sn-glycero-3-phosphoethanolamine + 2 Ferricytochrome b5 + 2 H2O (R04571, EC 1.14.19.77). Catalysed by plasmanylethanolamine desaturase: 127844233.
* 1-Alkyl-2-acylglycerol => 1-Radyl-2-acyl-sn-glycero-3-phosphocholine. 1-Alkyl-2-acylglycerol + CDP-choline <=> 1-Radyl-2-acyl-sn-glycero-3-phosphocholine + CMP (R07389, EC 2.7.8.2). Catalysed by choline/ethanolamine phosphotransferase: 127853820.
* Galactosyl-1-alkyl-2-acylglycerol => Seminolipid. 3'-Phosphoadenylyl sulfate + Galactosyl-1-alkyl-2-acylglycerol <=> Adenosine 3',5'-bisphosphate + Seminolipid (R10805, EC 2.8.2.11). Catalysed by galactosylceramide sulfotransferase: 127847990, 127856404, 127875387, 127837834.
* Acylglycerone phosphate => O-Alkylglycerone phosphate. Acylglycerone phosphate + Long-chain alcohol <=> O-Alkylglycerone phosphate + Long-chain acid anion (R04311, EC 2.5.1.26). Catalysed by alkyldihydroxyacetonephosphate synthase: 127860099.
